1,6-anhydro-N-acetylmuramate degradation in Nitrosococcus wardiae

Class: Amino-sugar metabolism. Proteins placed by automatic annotation (unreviewed entries).

Member: anhydro-N-acetylmuramic acid kinase (EC 2.7.1.170). Genes: anmK (E3U44_17690, A0A4P7C5J6)
  1,6-anhydro-N-acetyl-beta-muramate + ATP + H2O = N-acetyl-D-muramate 6-phosphate + ADP + H(+) [RHEA:24952]
